gibberellin biosynthesis I (non C-3, non C-13 hydroxylation)

Organism: Manihot esculenta
Source: CassavaCyc enzyme list, placed on PMN pathways by enzyme name (computationally predicted pathway/genome database)

Identifier: PWY-5070
Synonyms: gibberellin biosynthesis I (late C-3 hydroxylation); gibberellin biosynthesis I (late C-13 hydroxylation)
Pathway class: Gibberellin biosynthesis
Linked pathways: gibberellin A12 -> GA12 biosynthesis
Evidence in the reference record: experimental
References: PMID 5638147, 11986764, 15075394

Summary (from the reference record of this pathway):
General Information: At the time of this review, 136 fully characterized gibberellins (starting with GA1 [PMID 5638147]) have been identified in more than a hundred vascular plant species, seven bacteria and seven fungi [PMID 11986764]. Of these gibberellins only a few have biological activity. Many of the GAs identified early in the history of the discovery of these hormones are the ones which possess the highest biological activity. These include GA1, GA3, GA4, GA5, GA6 and GA7. GA1 is the most active GA for stem elongation in Zea mays and Pisum sativum, while GA4 is the most active GA in Cucurbitaceae and in Arabidopsis thaliana. GA3 (gibberellic acid), on the other hand, has been identified in more than 40 plants and is the major GA in the fungus Gibberella fujikuroi. GA3 is used commercially to promote seed germination, stem elongation and fruit growth. In Lolium, GA5 and GA6 have been shown to enhance flowering, whilst GA1 and GA4 enhanced stem elongation [PMID 12475622]. Gibberellins are diterpenes which, in higher plants, are synthesized in the plastids from glyceraldehyde-3-phosphate and pyruvate via the isopentenyl diphosphate (IPP). They all have either 19 or 20 carbon units grouped into either four or five ring systems (see C20 skeleton and C19 skeleton, respectively). The fifth ring is a lactone ring. GAs containing a tetracyclic ent-gibberellane structure (C20 skeleton) are called C20-GAs, whereas GAs containing a pentacyclic 20-nor-ent-gibberellane structure (C19 skeleton) are called C19-GAs. C20-GAs do not usually have biological activity but can be metabolized to active C19-GAs (note that not all C19-GAs are bioactive). Gibberellins are believed to be synthesized in young tissues of the shoot and also the developing seed. It is uncertain whether young root tissues also produce gibberellins. There is also some evidence that leaves may be the source of some biosynthesis. Active gibberellins show many physiological effects, each depending on the type of gibberellin present as well as the species of plant. Some of the physiological processes stimulated by gibberellins are: i) stimulation of stem elongation by stimulating cell division and elongation, ii) stimulation of bolting/flowering in response to long days, iii) interruption of seed dormancy in plants requiring stratification or light to induce germination, iv) stimulation of enzyme production (α-amylases) in germinating cereal grains for mobilization of seed reserves, v) induction of maleness in dioecious flowers (sex expression), vi) parthenocarpic (seedless) fruit development, and vii) delay of senescence in leaves and citrus fruits. Certain commercial chemicals which are used to stunt growth do so in part because they block the synthesis of gibberellins. Some of these chemicals are phosphon D, amo-1618, cycocel, ancymidol and paclobutrazol (more inhibitors of GA biosynthesis can be found in ). During active growth, the plant will maintain giberellin homeostasis by metabolizing most gibberellins by rapid hydroxylation to inactive conjugates. Active gibberellin A3 is degraded much slower which helps to explain the symptoms observed in the disease bakanae caused by the rice pathogen Gibberella fujikuroi. This pathogen produces large amounts of GA3 which it secretes. Inactive conjugates might be stored or translocated via the phloem and xylem before their release (activation) at the proper time and in the proper tissue. This Pathways: GA12, the first true gibberellin is synthesized in plastids (see GA12 biosynthesis). It is then further oxidized in the cytosol to a wide range of gibberellins. Depending on the sequence of hydroxylation at the 3β- and 13-positions, parallel pathways branch from GA12 to the C19-GAs, the number and prevalence of these branch pathways varying from species to species. The presence of the non 3, 13-hydroxylation branch pathway (also known as late 3, 13-hydroxylation), a pathway originating from GA12 and leading to the hydroxylated C19 GA4 has been demonstrated in many species including rice, wheat and Arabidopsis thaliana [PMID 15075394, 16160850, 2236013]. Enzymes: The reactions of this pathway are catalyzed by 2-oxoglutarate-dependent dioxygenases. The first enzyme, gibberellin 20-oxidase, catalyzes the removal of C-20, thereby forming the C19-skeleton in GA4. This enzyme performs the sequential oxidation of C-20 to the alcohol and aldehyde, followed by the removal of the C atom through formation of the 4, 10-lactone ring. The alcohol intermediate (GA15) must be in its open lactone form (free alcohol) to be catalyzed by the enzyme. It is however extracted from plants in its closed δ-lactone form (gibberellin A15 (closed lactone form)) which is no longer oxidized by GA20-oxidases. Although it is not certain whether this form occurs naturally in planta or is an artifact of the extraction procedure, it is interesting to note that spinach cell-free extracts contain an enzyme able to catalyze the conversion of the δ-lactone form to its free alcohol form. Additional oxidation reactions leading to the formation of growth-active GAs such as GA4 are performed by gibberellin 3-oxidases which, depending on the species, are varyingly regiospecific.

Reaction steps:
1. gibberellin A12 + 2-oxoglutarate + dioxygen => gibberellin A15 (open lactone form) + succinate + CO2 (EC 1.14.11; RXN1F-162)
   enzyme: (gibberellin-12), 2-oxoglutarate:oxygen oxidoreductase, encoded by Manes.02G170100, Manes.05G042300, Manes.15G144300, Manes.11G065700, Manes.11G066000, Manes.12G096800, Manes.12G157700, Manes.13G085900, Manes.06G141200, Manes.14G031200, Manes.01G264100
2. gibberellin A15 (open lactone form) + dioxygen + 2-oxoglutarate => gibberellin A24 + H2O + CO2 + succinate (EC 1.14.11; RXN1F-163)
   enzyme: (gibberellin-15), 2-oxoglutarate:oxygen oxidoreductase, encoded by Manes.02G170100, Manes.05G042300, Manes.15G144300, Manes.11G065700, Manes.11G066000, Manes.12G096800, Manes.12G157700, Manes.13G085900, Manes.06G141200, Manes.14G031200, Manes.01G264100
3. gibberellin A24 + dioxygen + 2-oxoglutarate => H+ + gibberellin A9 + 2 CO2 + succinate (EC 1.14.11; RXN1F-164)
   enzyme: (gibberellin-24), 2-oxoglutarate:oxygen oxidoreductase, encoded by Manes.10G045500, Manes.02G170100, Manes.05G042300, Manes.15G144300, Manes.02G196400, Manes.11G065700, Manes.11G066000, Manes.12G096800, Manes.12G157700, Manes.13G085900, Manes.01G109200, Manes.06G141200, Manes.14G031200, Manes.09G068812, Manes.01G264100, Manes.07G101100
4. gibberellin A9 + 2-oxoglutarate + dioxygen => gibberellin A4 + succinate + CO2 (EC 1.14.11; RXN1F-165)
   no enzyme is linked to this step in the database
5. gibberellin A24 + 2-oxoglutarate + dioxygen => H+ + gibberellin A25 + CO2 + succinate (EC 1.14.11; RXN1F-99)
   no enzyme is linked to this step in the database
   follows step 2
6. gibberellin A25 + 2-oxoglutarate + dioxygen => gibberellin A13 + succinate + CO2 (EC 1.14.11; RXN-6541)
   no enzyme is linked to this step in the database
7. gibberellin A24 + 2-oxoglutarate + dioxygen => gibberellin A36 + succinate + CO2 (EC 1.14.11; RXN-6523)
   no enzyme is linked to this step in the database
   follows step 2

Genes (16): Manes.02G170100, Manes.05G042300, Manes.15G144300, Manes.11G065700, Manes.11G066000, Manes.12G096800, Manes.12G157700, Manes.13G085900, Manes.06G141200, Manes.14G031200, Manes.01G264100, Manes.10G045500, Manes.02G196400, Manes.01G109200, Manes.09G068812, Manes.07G101100
